One subsystem of EMBL GEMs Pseudomonas borbori DSM 17834, a genome-scale metabolic model of Pseudomonas borbori DSM 17834: 81 reactions and 59 genes.
The model file names no subsystems; reactions are grouped by the subsystem or pathway that their identifiers have in BiGG, VMH, KEGG or MetaCyc, so a group may be only a fragment of its pathway.

1. Adenylate kinase, EC 2.7.4.3
   AMP + ATP ⇌ 2 ADP  (cytosol)
   Genes: WP_090504061.1

2. Adenylate cyclase, EC 4.6.1.1
   ATP → CAMP + Diphosphate  (cytosol)
   Genes: WP_090499966.1 or WP_090502461.1

3. 3',5'-cyclic-nucleotide phosphodiesterase, EC 3.1.4.53
   CAMP + H2O → AMP + H+  (cytosol)
   Genes: WP_090501529.1 or WP_090503955.1

4. AMP nucleosidase, EC 3.2.2.4
   AMP + H2O → Adenine + Alpha-D-Ribose 5-phosphate  (cytosol)
   Genes: WP_090498959.1

5. Adenine phosphoribosyltransferase, EC 2.4.2.8
   Adenine + 5-Phospho-alpha-D-ribose 1-diphosphate → AMP + Diphosphate  (cytosol)
   Genes: WP_090499609.1

6. Ap4A synthetase, EC 2.7.7
   2 ATP + H+ → P1,P4-Bis(5'-adenosyl) tetraphosphate + Diphosphate  (cytosol)

7. Ap4A hydrolase, EC 3.6.1.41
   P1,P4-Bis(5'-adenosyl) tetraphosphate + H2O → 2 ADP + 2 H+  (cytosol)
   Genes: WP_090498303.1

8. ATP amine hydrolysis (spontaneous), EC 3.5.4.18
   ATP + H+ + H2O → ITP + Ammonium  (cytosol)
   Genes: none (spontaneous)

9. Nucleoside-triphosphatase (ITP), EC 3.6.1.5
   H2O + ITP → H+ + IDP + Phosphate  (cytosol)
   Genes: WP_090501569.1

10. Nucleoside triphosphate pyrophosphorylase (itp), EC 3.6.1.8
   H2O + ITP → H+ + IMP + Diphosphate  (cytosol)
   Genes: WP_090497992.1

11. 5'-nucleotidase (IMP), EC 3.1.3.5
   H2O + IMP → Inosine + Phosphate  (cytosol)
   Genes: WP_090500295.1

12. Inosine hydrolase, EC 3.2.2.8
   H2O + Inosine → Hypoxanthine + D-Ribose  (cytosol)

13. Hypoxanthine dehydrogenase, EC 1.17.1.4
   H2O + Hypoxanthine + NAD+ → H+ + NADH + Xanthine  (cytosol)
   Genes: WP_090442525.1 or WP_090504758.1 or (WP_090497154.1 and WP_090497156.1)

14. Xanthine dehydrogenase, EC 1.17.1.4
   H2O + NAD+ + Xanthine → H+ + NADH + Urate  (cytosol)
   Genes: WP_090442525.1 or WP_090504758.1 or (WP_090497154.1 and WP_090497156.1)

15. Xanthine phosphoribosyltransferase, EC 2.4.2.8
   5-Phospho-alpha-D-ribose 1-diphosphate + Xanthine → Diphosphate + Xanthosine 5'-phosphate  (cytosol)
   Genes: WP_090499928.1

16. 5'-nucleotidase (XMP), EC 3.1.3.5
   H2O + Xanthosine 5'-phosphate → Phosphate + Xanthosine  (cytosol)
   Genes: WP_090500295.1

17. Xanthosine hydrolase, EC 3.2.2.1
   H2O + Xanthosine → D-Ribose + Xanthine  (cytosol)

18. Hypoxanthine phosphoribosyltransferase (Hypoxanthine), EC 2.4.2.8
   Hypoxanthine + 5-Phospho-alpha-D-ribose 1-diphosphate → IMP + Diphosphate  (cytosol)
   Genes: WP_090501452.1

19. Cytosine deaminase, EC 3.5.4.1
   Cytosine + H+ + H2O → Ammonium + Uracil  (cytosol)
   Genes: WP_090499391.1 or WP_090504278.1

20. Uracil phosphoribosyltransferase, EC 2.4.2.9
   5-Phospho-alpha-D-ribose 1-diphosphate + Uracil → Diphosphate + UMP  (cytosol)
   Genes: WP_090498020.1 or WP_090499337.1 or WP_090501454.1

21. 5'-nucleotidase (UMP), EC 3.1.3.5
   H2O + UMP → Phosphate + Uridine  (cytosol)
   Genes: WP_090499949.1 or WP_090500295.1

22. Uridine kinase (GTP:Uridine), EC 2.7.1.48
   GTP + Uridine → GDP + H+ + UMP  (cytosol)

23. UMP kinase, EC 2.7.4.4
   ATP + UMP ⇌ ADP + UDP  (cytosol)
   Genes: WP_090500235.1 or WP_090502511.1

24. Cytidylate kinase (CMP), EC 2.7.4.25
   ATP + CMP ⇌ ADP + CDP  (cytosol)
   Genes: WP_090502511.1

25. Nucleoside-diphosphate kinase (ATP:CDP), EC 2.7.4.6
   ATP + CDP ⇌ ADP + CTP  (cytosol)
   Genes: WP_090504340.1

26. Nucleoside-triphosphatase (CTP), EC 3.6.1.5
   CTP + H2O → CDP + H+ + Phosphate  (cytosol)
   Genes: WP_090501569.1 or WP_090502239.1

27. Ribonucleoside-diphosphate reductase (CDP), EC 1.17.4.1
   CDP + Reduced thioredoxin → DCDP + H2O + Oxidized thioredoxin  (cytosol)
   Genes: WP_090500034.1 or WP_090501752.1 or (WP_090499458.1 and WP_090499460.1)

28. Cytidylate kinase (dCMP), EC 2.7.4.25
   ATP + DCMP ⇌ ADP + DCDP  (cytosol)
   Genes: WP_090502511.1

29. Nucleoside-diphosphate kinase (ATP:dCDP), EC 2.7.4.6
   ATP + DCDP ⇌ ADP + DCTP  (cytosol)
   Genes: WP_090504340.1

30. DCTP deaminase, EC 3.5.4.13
   DCTP + H+ + H2O → DUTP + Ammonium  (cytosol)
   Genes: WP_090498619.1

31. DUTP diphosphatase, EC 3.6.1.23
   DUTP + H2O → DUMP + H+ + Diphosphate  (cytosol)
   Genes: WP_090499880.1

32. 5'-nucleotidase (dUMP), EC 3.1.3.89
   DUMP + H2O → Deoxyuridine + Phosphate  (cytosol)
   Genes: WP_090499949.1

33. Deoxyuridine kinase (ATP:Deoxyuridine), EC 2.7.1.21
   ATP + Deoxyuridine → ADP + DUMP + H+  (cytosol)

34. Thymidylate synthase, EC 2.1.1.45
   DUMP + 5,10-Methylenetetrahydrofolate → 7,8-Dihydrofolate + DTMP  (cytosol)
   Genes: WP_090502007.1 or WP_090504767.1

35. DTMP kinase, EC 2.7.4.9
   ATP + DTMP ⇌ ADP + DTDP  (cytosol)
   Genes: WP_090497290.1

36. Nucleoside-diphosphate kinase (ATP:dTDP), EC 2.7.4.6
   ATP + DTDP ⇌ ADP + DTTP  (cytosol)
   Genes: WP_090504340.1

37. Nucleoside triphosphate pyrophosphorylase (dttp), EC 3.6.1.19
   DTTP + H2O → DTMP + H+ + Diphosphate  (cytosol)
   Genes: WP_090497672.1

38. 5'-nucleotidase (dTMP), EC 3.1.3.89
   DTMP + H2O → Phosphate + Thymidine  (cytosol)
   Genes: WP_090499949.1 or WP_090500295.1

39. Thymidine kinase (ATP:thymidine), EC 2.7.1.21
   ATP + Thymidine → ADP + DTMP + H+  (cytosol)

40. Nucleoside-diphosphate kinase (ATP:dUDP), EC 2.7.4.6
   ATP + DUDP ⇌ ADP + DUTP  (cytosol)
   Genes: WP_090504340.1

41. Nucleoside triphosphate pyrophosphorylase (dctp), EC 3.6.1.65
   DCTP + H2O → DCMP + H+ + Diphosphate  (cytosol)
   Genes: WP_090497672.1

42. 5'-nucleotidase (dCMP), EC 3.1.3.89
   DCMP + H2O → Deoxycytidine + Phosphate  (cytosol)
   Genes: WP_090500295.1

43. Nucleoside triphosphate pyrophosphorylase (ctp), EC 3.6.1.8
   CTP + H2O → CMP + H+ + Diphosphate  (cytosol)
   Genes: WP_090497672.1

44. Ribonucleoside triphosphate reductase  CTP, EC 1.17.4.2
   CTP + Reduced thioredoxin → DCTP + H2O + Oxidized thioredoxin  (cytosol)
   Genes: WP_090496643.1

45. Ribonucleoside-triphosphate reductase (CTP) (flavodoxin)
   CTP + Flavodoxin (reduced) - obsolete → DCTP + H2O + Flavodoxin (oxidized) - obsolete  (cytosol)

46. Diguanylate cyclase
   2 GTP → 2 Diphosphate + Cyclic diguanosine monophosphate  (cytosol)
   Genes: WP_090497628.1 or WP_090497808.1 or WP_090498388.1 or WP_090499054.1 or WP_090499598.1 or WP_090500144.1 or WP_090500449.1 or WP_090500871.1 or WP_090500946.1 or WP_090501652.1 or WP_090502625.1 or WP_090505417.1 or WP_090505622.1

47. GTP amine hydrolysis (spontaneous)
   GTP + H+ + H2O → Ammonium + XTP  (cytosol)
   Genes: none (spontaneous)

48. Nucleoside triphosphate pyrophosphorylase (xtp), EC 3.6.1.66
   H2O + XTP → H+ + Diphosphate + Xanthosine 5'-phosphate  (cytosol)
   Genes: WP_090497992.1

49. Guanylate cyclase, EC 4.6.1.2
   GTP → 3',5'-Cyclic GMP + Diphosphate  (cytosol)
   Genes: WP_090502461.1

50. 3',5'-cyclic-nucleotide phosphodiesterase, EC 3.1.4.35
   3',5'-Cyclic GMP + H2O → GMP + H+  (cytosol)
   Genes: WP_090501529.1

51. Guanylate kinase (GMP:ATP), EC 2.7.4.8
   ATP + GMP ⇌ ADP + GDP  (cytosol)
   Genes: WP_090499861.1

52. 5'-nucleotidase (GMP), EC 3.1.3.5
   GMP + H2O → Guanosine + Phosphate  (cytosol)
   Genes: WP_090500295.1

53. Guanosine kinase, EC 2.7.1.73
   ATP + Guanosine → ADP + GMP + H+  (cytosol)

54. Guanine deaminase, EC 3.5.4.3
   Guanine + H+ + H2O → Ammonium + Xanthine  (cytosol)
   Genes: WP_090497160.1

55. Guanine phosphoribosyltransferase, EC 2.4.2.8
   Guanine + 5-Phospho-alpha-D-ribose 1-diphosphate → GMP + Diphosphate  (cytosol)
   Genes: WP_090501452.1

56. Linear diguanylate phosphodiesterase
   H2O + 5-Phosphoguanylyl(3->5)guanosine → 2 GMP + H+  (cytosol)

57. Nucleoside-diphosphate kinase (ATP:GDP), EC 2.7.4.6
   ATP + GDP ⇌ ADP + GTP  (cytosol)
   Genes: WP_090504340.1

58. Nucleoside-diphosphate kinase (ATP:UDP), EC 2.7.4.6
   ATP + UDP ⇌ ADP + UTP  (cytosol)
   Genes: WP_090504340.1

59. Nucleoside triphosphate pyrophosphorylase (utp), EC 3.6.1.8
   H2O + UTP → H+ + Diphosphate + UMP  (cytosol)
   Genes: WP_090497672.1

60. Ribonucleoside triphosphate reductase  UTP, EC 1.17.4.2
   Reduced thioredoxin + UTP → DUTP + H2O + Oxidized thioredoxin  (cytosol)
   Genes: WP_090496643.1

61. Nicotinate-nucleotide adenylyltransferase, EC 2.7.7.18
   ATP + H+ + Nicotinate D-ribonucleotide ⇌ Deamino-NAD+ + Diphosphate  (cytosol)
   Genes: WP_090499030.1

62. 5'-nucleotidase (CMP), EC 3.1.3.91
   CMP + H2O → Cytidine + Phosphate  (cytosol)
   Genes: WP_090500295.1

63. 5'-nucleotidase (AMP), EC 3.1.3.5
   AMP + H2O → Adenosine + Phosphate  (cytosol)
   Genes: WP_090500295.1

64. Adenosine deaminase, EC 3.5.4.4
   Adenosine + H+ + H2O → Inosine + Ammonium  (cytosol)
   Genes: WP_090502197.1 or WP_090502241.1

65. Nucleoside-triphosphatase (GTP), EC 3.6.5.6
   GTP + H2O → GDP + H+ + Phosphate  (cytosol)
   Genes: WP_090501569.1 or WP_090502239.1

66. Nucleoside triphosphate pyrophosphorylase (gtp), EC 3.6.1.8
   GTP + H2O → GMP + H+ + Diphosphate  (cytosol)
   Genes: WP_090497672.1 or WP_090503401.1

67. Nucleoside triphosphate pyrophosphorylase (atp), EC 3.6.1.8
   ATP + H2O → AMP + H+ + Diphosphate  (cytosol)
   Genes: WP_090497672.1

68. Ribonucleoside-diphosphate reductase (ADP), EC 1.17.4.1
   ADP + Reduced thioredoxin → DADP + H2O + Oxidized thioredoxin  (cytosol)
   Genes: WP_090500034.1 or WP_090501752.1 or (WP_090499458.1 and WP_090499460.1)

69. Deoxyadenylate kinase, EC 2.7.4.3
   ATP + DAMP ⇌ ADP + DADP  (cytosol)
   Genes: WP_090498293.1 or WP_090504061.1

70. Nucleoside-diphosphate kinase (ATP:dADP), EC 2.7.4.6
   ATP + DADP ⇌ ADP + DATP  (cytosol)
   Genes: WP_090504340.1

71. Nucleoside triphosphate pyrophosphorylase (datp), EC 3.6.1.19
   DATP + H2O → DAMP + H+ + Diphosphate  (cytosol)
   Genes: WP_090497672.1

72. 5'-nucleotidase (dAMP), EC 3.1.3.89
   DAMP + H2O → Deoxyadenosine + Phosphate  (cytosol)
   Genes: WP_090500295.1

73. Ribonucleoside-diphosphate reductase (GDP), EC 1.17.4.1
   GDP + Reduced thioredoxin → DGDP + H2O + Oxidized thioredoxin  (cytosol)
   Genes: WP_090500034.1 or WP_090501752.1 or (WP_090499458.1 and WP_090499460.1)

74. Deoxyguanylate kinase (dGMP:ATP), EC 2.7.4.8
   ATP + DGMP ⇌ ADP + DGDP  (cytosol)
   Genes: WP_090499861.1

75. Nucleoside-diphosphate kinase (ATP:dGDP), EC 2.7.4.6
   ATP + DGDP ⇌ ADP + DGTP  (cytosol)
   Genes: WP_090504340.1

76. Nucleoside triphosphate pyrophosphorylase (dgtp), EC 3.6.1.19
   DGTP + H2O → DGMP + H+ + Diphosphate  (cytosol)
   Genes: WP_090497672.1 or WP_090503401.1

77. 5'-nucleotidase (dGMP), EC 3.1.3.89
   DGMP + H2O → Deoxyguanosine + Phosphate  (cytosol)
   Genes: WP_090500295.1

78. Nucleoside triphosphate tripolyhydrolase, EC 3.1.5.1
   DGTP + H2O → Deoxyguanosine + Inorganic triphosphate  (cytosol)
   Genes: WP_090497449.1

79. Ribonucleoside-diphosphate reductase (UDP), EC 1.17.4.1
   Reduced thioredoxin + UDP → DUDP + H2O + Oxidized thioredoxin  (cytosol)
   Genes: WP_090500034.1 or WP_090501752.1 or (WP_090499458.1 and WP_090499460.1)

80. Ribonucleoside triphosphate reductase  ATP, EC 1.17.4.2
   ATP + Reduced thioredoxin → DATP + H2O + Oxidized thioredoxin  (cytosol)
   Genes: WP_090496643.1

81. Ribonucleoside triphosphate reductase  GTP, EC 1.17.4.2
   GTP + Reduced thioredoxin → DGTP + H2O + Oxidized thioredoxin  (cytosol)
   Genes: WP_090496643.1

Subsystem: Nucleotide Salvage Pathway